Amino acid metabolism > degradation > arginine > urease accessory protein activities > urease accessory protein (ureF)
Selaginella moellendorffii, MapMan bin assignment (PLAZA 5.0)

Identifier: 4.2.1.3.2
Parent bin: Amino acid metabolism > degradation > arginine > urease accessory protein activities

Genes assigned to this bin (1):
- SMO137G0182
